MapMan bin: Cell division > DNA replication > initiation > CDC45-recruitment factor (MCM10)
Species: Solanum lycopersicum
Database: MapMan bin assignment (MapMan store resource 539)
Identifier: 13.1.2.3
Parent bin: Cell division > DNA replication > initiation

Genes assigned to this bin (1):
- LOC101255149 (uncharacterized LOC101255149)
